# ABC transporters - Kocuria rhizophila
KEGG pathway krh02010
Organism: Kocuria rhizophila (Prokaryotes > Bacteria > Actinomycetota > Kocuria)
Projected from a reference pathway through KEGG orthologs, so not all of it need apply to this organism.
Class: Environmental Information Processing > Membrane transport

## Interactions and regulation (reference wiring, genes placed by orthology)
  Orthophosphate is linked to the complex of pstB + pstA + pstC + pstS (relation type not given).
  Teichoic acid is linked to the complex of KRH_12560 [tagH] + KRH_12550 [tagG] (relation type not given).
  Hemine is linked to the complex of KRH_16300 [hrtA] + KRH_16310 [hrtB] (relation type not given).
  Molybdate is linked to the complex of modB_modC + modA (relation type not given).
  L-Cystine is linked to the complex of KRH_01080 [tcyC] + KRH_01090 [tcyB] + KRH_01100 [tcyA] (relation type not given).
  Maltose/Maltodextrin is linked to KRH_03730 [msmX] (relation type not given).
  Betaine/Choline/L-Proline is linked to the complex of KRH_00330 [opuA] + KRH_00340 [opuBD]/KRH_00350 [opuBD] + KRH_00360 [opuC]/KRH_07070 [opuC] (relation type not given).
  Galactose oligosaccharide/Cyclomaltodextrin/Maltodextrin is linked to KRH_03730 [msmX] (relation type not given).
  Melibiose/Raffinose/Isomaltotriose is linked to KRH_03730 [msmX] (relation type not given).
  Mannitol/D-Sorbitol is linked to KRH_03730 [msmX] (relation type not given).
  D-Methionine is linked to the complex of KRH_16140 [metN] + KRH_16130 [metI] + KRH_16150 [metQ] (relation type not given).
  Sucrose/Maltose/alpha,alpha-Trehalose is linked to KRH_03730 [msmX] (relation type not given).
  Oligopeptide is linked to the complex of KRH_21010 [oppF] + KRH_21000 [oppC] + KRH_20990 [oppB] + KRH_20980 [oppA] (relation type not given).
  alpha,alpha-Trehalose/Maltose is linked to the complex of KRH_03740 [thuG] + KRH_03750 [thuF] + KRH_03760 [thuE] (relation type not given).
  Glutathione is linked to the complex of KRH_08070 [gsiD] + KRH_08060 [gsiC] + KRH_08050 [gsiB] (relation type not given).
  Cellobiose is linked to KRH_03730 [msmX] (relation type not given).
  alpha-1,5-L-Arabinobiose/alpha-1,5-L-Arabinotriose/alpha-1,5-L-Arabinotetraose is linked to KRH_03730 [msmX] (relation type not given).
  Chitobiose is linked to KRH_03730 [msmX] (relation type not given).
  Manganese is linked to the complex of mntA + mntB + mntC (relation type not given).
  Coelichelin/Fe-enterobactin is linked to the complex of KRH_11160 [fagD] + KRH_11180 [fepG] (relation type not given).
  D-Glucose/D-Mannose is linked to KRH_03730 [msmX] (relation type not given).
  Adenosine/Inosine/Uridine is linked to KRH_17870 [bmpA] (relation type not given).
  Biotin is linked to the complex of KRH_12320 [bioN] + KRH_12330 [bioM] + KRH_12340 [bioY] (relation type not given).
  Biotin is linked to the complex of KRH_03900 [ecfT] + KRH_12340 [bioY] (relation type not given).

## Genes
  modA (KRH_01720): putative molybdate ABC transporter molybdate-binding protein [K02020]
  modB_modC (KRH_01730): putative molybdate ABC transporter permease/ATP-binding protein [K02017, K02018; EC 7.3.2.5]
  KRH_00360: putative ABC transporter substrate-binding protein [K05845]
  KRH_07070: putative ABC transporter substrate-binding protein [K05845]
  KRH_00340: putative ABC transporter permease protein [K05846]
  KRH_00350: putative ABC transporter permease protein [K05846]
  KRH_00330: putative ABC transporter ATP-binding protein [K05847; EC 7.6.2.9]
  KRH_03730: putative sugar ABC transporter ATP-binding protein [K10112; EC 7.5.2.-]
  KRH_03760: putative sugar ABC transporter sugar-binding protein [K10236]
  KRH_03750: putative ABC transporter permease protein [K10237]
  KRH_03740: putative sugar ABC transporter permease protein [K10238]
  KRH_17870: hypothetical protein [K07335]
  pstS (KRH_19080): phosphate ABC transporter phosphate-binding protein [K02040]
  pstC (KRH_19070): phosphate ABC transporter permease protein [K02037]
  pstA (KRH_19060): phosphate ABC transporter permease protein [K02038]
  pstB (KRH_19050): phosphate ABC transporter ATP-binding protein [K02036; EC 7.3.2.1]
  KRH_01100: putative amino acid ABC transporter amino acid-binding protein [K02424]
  KRH_01090: putative amino acid ABC transporter permease protein [K10009]
  KRH_01080: putative amino acid ABC transporter ATP-binding protein [K10010; EC 7.4.2.1]
  KRH_16150: putative ABC transporter substrate-binding protein [K02073]
  KRH_16130: putative ABC transporter permease protein [K02072]
  KRH_16140: putative ABC transporter ATP-binding protein [K02071]
  KRH_20980: putative peptide ABC transporter peptide-binding protein [K15580]
  KRH_20990: putative peptide ABC transporter permease protein [K15581]
  KRH_21000: putative peptide ABC transporter permease protein [K15582]
  KRH_21010: putative peptide ABC transporter ATP-binding protein [K10823, K15583]
  KRH_08050: putative peptide ABC transporter peptide-binding protein [K13889]
  KRH_08060: putative peptide ABC transporter permease protein [K13890]
  KRH_08070: putative peptide ABC transporter permease protein [K13891]
  KRH_11160: putative iron-siderophore ABC transporter substrate-binding protein [K25286]
  KRH_11180: putative iron-siderophore ABC transporter permease protein [K23187]
  mntC (KRH_01300): manganese ABC transporter manganese-binding protein [K11601]
  mntB (KRH_01280): putative manganese ABC transporter permease protein [K11602]
  mntA (KRH_01290): putative manganese ABC transporter ATP-binding protein [K11603; EC 7.2.2.5]
  KRH_12340: BioY family protein [K03523]
  KRH_12320: putative ABC transporter permease protein [K16783]
  KRH_12330: putative ABC transporter ATP-binding protein [K16784; EC 7.6.2.-]
  KRH_03900: putative ABC transporter permease protein [K16785]
  KRH_12550: putative ABC transporter permease protein [K09692]
  KRH_12560: putative ABC transporter ATP-binding protein [K09693; EC 7.5.2.4]
  KRH_16310: hypothetical membrane protein [K09813]
  KRH_16300: putative ABC transporter ATP-binding protein [K09814; EC 7.6.2.-]
  KRH_18500: putative ABC transporter permease/ATP-binding protein [K18887]
  KRH_18510: putative ABC transporter permease/ATP-binding protein [K18888]
